Complex: Predicted complex DCHS1-PPIAL4G-TMEM220
Organism: Homo sapiens
Complex Portal accession: CPX-17151

Components:
PPIAL4G (Peptidyl-prolyl cis-trans isomerase A-like 4G, UniProt P0DN37)
TMEM220 (Transmembrane protein 220, UniProt Q6QAJ8)
DCHS1 (Protocadherin-16, UniProt Q96JQ0)

hu.MAP: huMAP3_14778.1
Evidence: machine learning method evidence used in automatic assertion (ECO:0008004)